Membrane Metabolism in Ruegeria mobilis F1926
Subsystem of EMBL GEMs Ruegeria mobilis F1926, a genome-scale metabolic model of Ruegeria mobilis F1926. It holds 9 reactions and 1 gene.
The model file names no subsystems; reactions are grouped by the subsystem or pathway that their identifiers have in BiGG, VMH, KEGG or MetaCyc, so a group may be only a fragment of its pathway.

reaction | equation | compartment | EC | gene rule | PMID
FASm220 | 3 H+ + (S)-Methylmalonyl-CoA + 2 NADPH + Arachidic acid -> CO2 + CoA + H2O + 2 NADP+ + Methyl behenic acid | cytosol | - | K529_RS04555 [WP_046002799_1] | -
FASm240 | 3 H+ + (S)-Methylmalonyl-CoA + 2 NADPH + Methyl behenic acid -> CO2 + CoA + H2O + 2 NADP+ + Dimethyl lignoceric acid | cytosol | - | K529_RS04555 [WP_046002799_1] | -
FASm260 | 3 H+ + (S)-Methylmalonyl-CoA + 2 NADPH + Dimethyl lignoceric acid -> CO2 + CoA + H2O + 2 NADP+ + Tri-methyl hexacosanoate | cytosol | - | K529_RS04555 [WP_046002799_1] | -
FASm280 | 3 H+ + (S)-Methylmalonyl-CoA + 2 NADPH + Tri-methyl hexacosanoate -> CO2 + CoA + H2O + 2 NADP+ + Tetra-methyl octacosanoate | cytosol | - | K529_RS04555 [WP_046002799_1] | -
PDIMAS | 2 H+ + 2 Tetra-methyl octacosanoate + Phthiocerol A -> 2 H2O + Phthiocerol dimycocerosate A (Mtb) | cytosol | - | - | -
PREPTHS | 14 H+ + 2 Malonyl-CoA + 2 (S)-Methylmalonyl-CoA + 10 NADPH + Eicosanoyl-ACP (n-C20:0) -> 2 CO2 + 4 CoA + 5 H2O + 10 NADP+ + Phthiocerol precursor bound ACP | cytosol | - | - | -
PREPHACPH | H2O + Phthiocerol precursor bound ACP -> Acyl carrier protein + H+ + Phthiocerol precursor | cytosol | - | - | -
PHTHDLS | H+ + Phthiocerol precursor -> CO2 + Phthiodolone | cytosol | - | - | -
PHTHS | S-Adenosyl-L-methionine + NADPH + Phthiodolone -> S-Adenosyl-L-homocysteine + NADP+ + Phthiocerol A | cytosol | - | - | -